One subsystem of AGORA2 Parabacteroides distasonis ERR2230146, a genome-scale metabolic model of Parabacteroides distasonis ERR2230146, version 2.01: 8 reactions and 7 genes.
Reactions are grouped by the subsystem they have in other AGORA2 strains.

1. arabinose-5-phosphate isomerase, EC 5.3.1.13
   D-ribulose 5-phosphate(2-) ⇌ D-Arabinose 5-phosphate  (cytoplasm)
   Genes: ERR2230146.contigs.RAST.CDS.591

2. glucuronate isomerase (D-glucuronate), EC 5.3.1.12
   D-glucuronate ⇌ D-Fructuronate  (cytoplasm)
   Genes: ERR2230146.contigs.RAST.CDS.2060

3. Mannonate oxidoreductase, EC 1.1.1.57
   D-Mannonate + NAD+ ⇌ D-Fructuronate + H+ + NADH  (cytoplasm)
   Genes: ERR2230146.contigs.RAST.CDS.3173

4. glucuronate isomerase (D-galacturonate), EC 5.3.1.12
   D-Galacturonate ⇌ D-Tagaturonate  (cytoplasm)
   Genes: ERR2230146.contigs.RAST.CDS.2060

5. D-mannonate hydrolyase, EC 4.2.1.8
   D-Mannonate → 2-Dehydro-3-deoxy-D-gluconate + H2O  (cytoplasm)
   Genes: ERR2230146.contigs.RAST.CDS.3174

6. 2-dehydro-3-deoxygluconokinase, EC 2.7.1.178, 2.7.1.45
   2-Dehydro-3-deoxy-D-gluconate + ATP → 2-Dehydro-3-deoxy-D-gluconate 6-phosphate + ADP + H+  (cytoplasm)
   Genes: ERR2230146.contigs.RAST.CDS.2062

7. Rhamnulokinase, EC 2.7.1.5
   ATP + L-xylulose ⇌ ADP + H+ + L-Xylulose 1-phosphate  (cytoplasm)
   Genes: ERR2230146.contigs.RAST.CDS.4267

8. xylose isomerase, EC 5.3.1.5
   aldehydo-D-xylose ⇌ D-xylulose  (cytoplasm)
   Genes: ERR2230146.contigs.RAST.CDS.4727

Genes: ERR2230146.contigs.RAST.CDS.591, ERR2230146.contigs.RAST.CDS.2062, ERR2230146.contigs.RAST.CDS.2060, ERR2230146.contigs.RAST.CDS.3173, ERR2230146.contigs.RAST.CDS.3174, ERR2230146.contigs.RAST.CDS.4267, ERR2230146.contigs.RAST.CDS.4727

Subsystem: Pentose and glucuronate interconversions